One subsystem of Path2Models BMID000000142794, a genome-scale metabolic model of butyrate-producing bacterium SS3/4: 24 reactions and 17 genes.
The model assigns no subsystems; reactions are grouped by the KEGG pathway of their KEGG reaction, so a group may be only a fragment of its pathway. Arrows are two-way because the pipeline did not curate directions.

1. L-serine hydro-lyase [adding 1-C-(indol-3-yl)glycerol 3-phosphate; L-tryptophan and glyceraldehyde-3-phosphate-forming], EC 4.2.1.20
   H2O + D-glyceraldehyde 3-phosphate + L-tryptophan zwitterion <-> L-serine + (1S,2R)-1-C-(indol-3-yl)glycerol 3-phosphate(2-)  (intracellular)
   Genes: CK3_08570 or CK3_08580

2. (1S,2R)-1-C-(indol-3-yl)glycerol 3-phosphate D-glyceraldehyde-3-phosphate-lyase, EC 4.1.2.8, 4.2.1.20
   indole + D-glyceraldehyde 3-phosphate <-> (1S,2R)-1-C-(indol-3-yl)glycerol 3-phosphate(2-)  (intracellular)
   Genes: CK3_08580

3. L-serine hydro-lyase (adding indole; L-tryptophan-forming), EC 4.2.1.122, 4.2.1.20
   H2O + L-tryptophan zwitterion <-> indole + L-serine  (intracellular)
   Genes: CK3_08570 or CK3_08580

4. L-tyrosine:2-oxoglutarate aminotransferase, EC 2.6.1.1, 2.6.1.5, 2.6.1.57, 2.6.1.9
   2-oxoglutarate + L-tyrosine zwitterion <-> 3-(4-hydroxyphenyl)pyruvate + L-glutamate  (intracellular)
   Genes: CK3_23090 or CK3_11460

5. Prephenate:NAD+ oxidoreductase(decarboxylating), EC 1.3.1.12, 1.3.1.43, 1.3.1.52
   prephenate + NAD(+) <-> NADH(2-) + CO(2) + 3-(4-hydroxyphenyl)pyruvate  (intracellular)
   Genes: CK3_24900

6. Prephenate:NADP+ oxidoreductase(decarboxylating), EC 1.3.1.13, 1.3.1.43
   CO(2) + 3-(4-hydroxyphenyl)pyruvate + NADPH <-> NADP(+) + prephenate  (intracellular)
   Genes: CK3_24900

7. Shikimate:NADP+ 3-oxidoreductase, EC 1.1.1.25, 1.1.1.282
   H(+) + NADPH + 3-Dehydroshikimate <-> NADP(+) + shikimate  (intracellular)
   Genes: CK3_17120

8. ATP:shikimate 3-phosphotransferase, EC 2.7.1.71
   H(+) + 3-phosphoshikimate + ADP <-> ATP + shikimate  (intracellular)
   Genes: CK3_08450 or CK3_09060 or CK3_17100

9. Shikimate:pyrroloquinoline-quinone 3-oxidoreductase, EC 1.1.5.8, 1.1.99.25
   3-Dehydroshikimate + pyrroloquinoline quinol(3-) <-> pyrroloquinoline quinone + shikimate  (intracellular)
   Genes: CK3_17120

10. shikimate:NAD+ 3-oxidoreductase, EC 1.1.1.-, 1.1.1.25, 1.1.1.282
   H(+) + NADH(2-) + 3-Dehydroshikimate <-> shikimate + NAD(+)  (intracellular)
   Genes: CK3_17120

11. L-phenylalanine:NAD+ oxidoreductase (deaminating), EC 1.4.1.20, 1.4.1.9
   H2O + NAD(+) + L-phenylalanine <-> H(+) + NADH(2-) + NH4(+) + keto-phenylpyruvate  (intracellular)
   Genes: CK3_11460 or CK3_23090

12. L-Phenylalanine:oxygen oxidoreductase (deaminating), EC 1.4.3.2
   H2O + dioxygen + L-phenylalanine <-> NH4(+) + keto-phenylpyruvate + hydrogen peroxide  (intracellular)
   Genes: CK3_11460 or CK3_23090

13. L-Tyrosine:oxygen oxidoreductase (deaminating), EC 1.4.3.2
   H(+) + H2O + dioxygen + L-tyrosine zwitterion <-> H(+) + NH4(+) + 3-(4-hydroxyphenyl)pyruvate + hydrogen peroxide  (intracellular)
   Genes: CK3_11460 or CK3_23090

14. L-tyrosine:pyruvate aminotransferase, EC 2.6.1.58
   pyruvate + L-tyrosine zwitterion <-> 3-(4-hydroxyphenyl)pyruvate + L-alanine zwitterion  (intracellular)
   Genes: CK3_11460 or CK3_23090

15. L-phenylalanine:pyruvate aminotransferase, EC 2.6.1.58
   pyruvate + L-phenylalanine <-> keto-phenylpyruvate + L-alanine zwitterion  (intracellular)
   Genes: CK3_11460 or CK3_23090

16. L-Phenylalanine:2-oxoglutarate aminotransferase, EC 2.6.1.1, 2.6.1.24, 2.6.1.42, 2.6.1.5, 2.6.1.57, 2.6.1.58, 2.6.1.60, 2.6.1.7, 2.6.1.9
   2-oxoglutarate + L-phenylalanine <-> keto-phenylpyruvate + L-glutamate  (intracellular)
   Genes: CK3_11460 or CK3_23090

17. prephenate hydro-lyase (decarboxylating; phenylpyruvate-forming), EC 1.3.1.12, 4.2.1.51, 4.2.1.91
   H(+) + prephenate <-> CO(2) + H2O + keto-phenylpyruvate  (intracellular)
   Genes: CK3_16530

18. L-arogenate hydro-lyase (decarboxylating; L-phenylalanine-forming), EC 4.2.1.51, 4.2.1.91
   H(+) + L-arogenate(1-) <-> CO(2) + H2O + L-phenylalanine  (intracellular)
   Genes: CK3_16530

19. Chorismate pyruvatemutase, EC 5.4.99.5
   chorismate(2-) <-> prephenate  (intracellular)
   Genes: CK3_13880 or CK3_16530

20. Phosphoenolpyruvate:D-erythrose-4-phosphate C-(1-carboxyvinyl)transferase (phosphate hydrolysing, 2-carboxy-2-oxoethyl-forming), EC 2.5.1.54, 4.1.2.15
   H2O + D-erythrose 4-phosphate(2-) + phosphoenolpyruvate <-> 7-phospho-2-dehydro-3-deoxy-D-arabino-heptonate + phosphate  (intracellular)
   Genes: CK3_00170 or CK3_22560

21. 2-Dehydro-3-deoxy-D-arabino-heptonate 7-phosphate phosphate-lyase (cyclyzing), EC 4.2.3.4, 4.6.1.3
   (-)-3-dehydroquinate + phosphate <-> 7-phospho-2-dehydro-3-deoxy-D-arabino-heptonate  (intracellular)
   Genes: CK3_27680

22. 5-O-(1-Carboxyvinyl)-3-phosphoshikimate phosphate-lyase (chorismate-forming), EC 4.2.3.5
   chorismate(2-) + phosphate <-> 5-O-(1-carboxylatovinyl)-3-phosphonatoshikimate  (intracellular)
   Genes: CK3_12260

23. Phosphoenolpyruvate:3-phosphoshikimate 5-O-(1-carboxyvinyl)-transferase, EC 2.5.1.19
   3-phosphoshikimate + phosphoenolpyruvate <-> 5-O-(1-carboxylatovinyl)-3-phosphonatoshikimate + phosphate  (intracellular)
   Genes: CK3_24890

24. 3-Dehydroquinate hydro-lyase, EC 4.2.1.10
   H2O + 3-Dehydroshikimate <-> (-)-3-dehydroquinate  (intracellular)
   Genes: CK3_18400

Subsystem: Phenylalanine, tyrosine and tryptophan biosynthesis